Pathway: Glycosaminoglycan degradation - Odobenus rosmarus divergens (Pacific walrus)
KEGG pathway oro00531
Organism: Odobenus rosmarus divergens (Pacific walrus) (Eukaryotes > Animals > Mammals > Carnivora)
Derived from the reference map by orthology, which does not show that the pathway is active here.
Class: Metabolism > Glycan biosynthesis and metabolism

Heparan sulfate degradation (module M00078, complete in this genome)
1. Heparan sulfate <=> (GlcA)2 (GlcN)1 (GlcNAc)1 (LIdoA)1 (S)4. Heparan sulfate + H2O <=> Heparan sulfate + G13034 (R07811, EC 3.2.1.166, 3.2.1.-). Catalysed by heparanase: HPSE (101371822); heparanase 2: HPSE2 (101379881).
2. (GlcA)2 (GlcN)1 (GlcNAc)1 (LIdoA)1 (S)4 => (GlcA)2 (GlcN)1 (GlcNAc)1 (LIdoA)1 (S)3. G13034 + H2O <=> G13035 + Sulfate (R07812, EC 3.1.6.13). Catalysed by iduronate 2-sulfatase: IDS (101382674).
3. (GlcA)2 (GlcN)1 (GlcNAc)1 (LIdoA)1 (S)3 => (GlcA)2 (GlcN)1 (GlcNAc)1 (S)3. G13035 + H2O <=> G13036 + L-Iduronic acid (R07813, EC 3.2.1.76). Catalysed by L-iduronidase: IDUA (101385570).
4. (GlcA)2 (GlcN)1 (GlcNAc)1 (S)3 => (GlcA)2 (GlcN)1 (GlcNAc)1 (S)2. G13036 + H2O <=> G13037 + Sulfate (R07814, EC 3.10.1.1). Catalysed by N-sulfoglucosamine sulfohydrolase: SGSH (101385912).
5. (GlcA)2 (GlcN)1 (GlcNAc)1 (S)2 => (GlcA)2 (GlcNAc)2 (S)2. Acetyl-CoA + G13037 <=> CoA + G13038 (R07815, EC 2.3.1.78). Catalysed by heparan-alpha-glucosaminide N-acetyltransferase: HGSNAT (101370676).
6. (GlcA)2 (GlcNAc)2 (S)2 => (GlcA)2 (GlcNAc)1 (S)2. G13038 + H2O <=> G13039 + N-Acetyl-D-glucosamine (R07816, EC 3.2.1.50). Catalysed by alpha-N-acetylglucosaminidase: NAGLU (101375207).
7. (GlcA)2 (GlcNAc)1 (S)2 => (GlcA)2 (GlcNAc)1 (S)1. Reaction R07817. No gene is listed for this step.
8. (GlcA)2 (GlcNAc)1 (S)1 => (GlcA)1 (GlcNAc)1 (S)1. G13040 + H2O <=> G09660 + D-Glucuronate (R07818, EC 3.2.1.31). Catalysed by beta-glucuronidase: GUSB (101365214).
9. (GlcA)1 (GlcNAc)1 (S)1 => (GlcA)1 (GlcNAc)1. G09660 + H2O <=> G02632 + Sulfate (R07819, EC 3.1.6.14). Catalysed by N-acetylglucosamine-6-sulfatase: GNS (101363282).

Keratan sulfate degradation (module M00079, complete in this genome)
1. Keratan sulfate => (Gal)2 (GlcNAc)2 (S)3. Reaction R07805. No gene is listed for this step.
2. (Gal)2 (GlcNAc)2 (S)3 => (Gal)2 (GlcNAc)2 (S)2. G01945 + H2O <=> G01977 + Sulfate (R07806, EC 3.1.6.4). Catalysed by N-acetylgalactosamine-6-sulfatase: GALNS (101366420).
3. (Gal)2 (GlcNAc)2 (S)2 => (Gal)1 (GlcNAc)2 (S)2. G01977 + H2O <=> G13073 + D-Galactose (R07807, EC 3.2.1.23). Catalysed by beta-galactosidase: GLB1 (101367677).
4. (Gal)1 (GlcNAc)2 (S)2 => (Gal)1 (GlcNAc)2 (S)1. G13073 + H2O <=> G13074 + Sulfate (R07808, EC 3.1.6.14). Catalysed by N-acetylglucosamine-6-sulfatase: GNS.
5. (Gal)1 (GlcNAc)2 (S)1 => (Gal)1 (GlcNAc)1 (S)1. G13074 + H2O <=> G01391 + N-Acetyl-D-glucosamine (R07809, EC 3.2.1.52). Catalysed by hexosaminidase: HEXB (101372553), HEXA (101380281).
  Alternative to steps 4-5: (Gal)1 (GlcNAc)2 (S)2 => (Gal)1 (GlcNAc)1 (S)1. G13073 + H2O <=> G01391 + N-Acetyl-D-glucosamine 6-sulfate (R07810, EC 3.2.1.52). Catalysed by hexosaminidase: HEXB, HEXA.

Dermatan sulfate degradation (module M00076, complete in this genome)
1. Dermatan sulfate => (GalNAc)2 (GlcA)1 (LIdoA)1 (S)3. Reaction R07820. No gene is listed for this step.
2. (GalNAc)2 (GlcA)1 (LIdoA)1 (S)3 => (GalNAc)2 (GlcA)1 (LIdoA)1 (S)2. G13041 + H2O <=> G13042 + Sulfate (R07821, EC 3.1.6.13). Catalysed by iduronate 2-sulfatase: IDS.
3. (GalNAc)2 (GlcA)1 (LIdoA)1 (S)2 => (GalNAc)2 (GlcA)1 (S)2. G13042 + H2O <=> G12336 + L-Iduronic acid (R07822, EC 3.2.1.76). Catalysed by L-iduronidase: IDUA.
4. (GalNAc)2 (GlcA)1 (S)2 => (GalNAc)2 (GlcA)1 (S)1. G12336 + H2O <=> G13043 + Sulfate (R07823, EC 3.1.6.12). Catalysed by arylsulfatase B: ARSB (101374250).
5. (GalNAc)2 (GlcA)1 (S)1 => DWA-2. G13043 + H2O <=> DWA-2 + N-Acetylgalactosamine (R07824, EC 3.2.1.35). Catalysed by hyaluronoglucosaminidase: HYAL4 (101364702), SPAM1 (101365006), 101366496, HYAL3 (101369009), HYAL1 (101369610), HYAL2 (101370114).

Further reactions
  (GalNAc)2 (GlcA)1 (S)2 => DWA-2. G12336 + H2O <=> DWA-2 + N-Acetylgalactosamine 4-sulfate (R07825, EC 3.2.1.35). Catalysed by hyaluronoglucosaminidase: HYAL4, SPAM1, 101366496, HYAL3, HYAL1, HYAL2.
  Hyaluronic acid => (GlcA)2 (GlcNAc)2. Hyaluronic acid + H2O <=> Hyaluronic acid + G00526 (R10905, EC 3.2.1.35). Catalysed by hyaluronoglucosaminidase: HYAL4, SPAM1, 101366496, HYAL3, HYAL1, HYAL2.
  (GlcA)2 (GlcNAc)2 => (GlcA)1 (GlcNAc)2. G00526 + H2O <=> G00711 + D-Glucuronate (R10830, EC 3.2.1.31). Catalysed by beta-glucuronidase: GUSB.

Modules complete in this genome
  Dermatan sulfate degradation (M00076)
  Chondroitin sulfate degradation (M00077)
  Heparan sulfate degradation (M00078)
  Keratan sulfate degradation (M00079)
